Organism: Actinoplanes regularis. Proteins placed by automatic annotation (unreviewed entries).

Member: phosphoenolpyruvate carboxykinase (GTP) (EC 4.1.1.32). Genes: pckG (SAMN06264365_101891, A0A238VBM6)
  oxaloacetate + GTP = phosphoenolpyruvate + GDP + CO2 [RHEA:10388]
Member: fructose-bisphosphatase (EC 3.1.3.11). Genes: SAMN06264365_101884 (A0A238V9E6)
  beta-D-fructose 1,6-bisphosphate + H2O = beta-D-fructose 6-phosphate + phosphate [RHEA:11064]
Member: pyruvate, water dikinase (EC 2.7.9.2). Genes: SAMN06264365_11792 (A0A239F5L9)
  pyruvate + ATP + H2O = phosphoenolpyruvate + AMP + phosphate + 2 H(+) [RHEA:11364]
Member: glucose-6-phosphate isomerase (EC 5.3.1.9). Genes: pgi (SAMN06264365_107156, A0A239A9P5)
  alpha-D-glucose 6-phosphate = beta-D-fructose 6-phosphate [RHEA:11816]
Member: triose-phosphate isomerase (EC 5.3.1.1). Genes: tpiA (SAMN06264365_102406, A0A238WF23)
  D-glyceraldehyde 3-phosphate = dihydroxyacetone phosphate [RHEA:18585]

Pathway: gluconeogenesis (carbohydrate biosynthesis) in Actinoplanes regularis.
